EMBL GEMs Prevotella corporis DSM 18810 JCM 8529: Methionine Metabolism
Organism: Prevotella corporis DSM 18810 JCM 8529
17 reactions and 8 genes.
The model file names no subsystems; reactions are grouped by the subsystem or pathway that their identifiers have in BiGG, VMH, KEGG or MetaCyc, so a group may be only a fragment of its pathway.

1. Homoserine O trans acetylase (HSERTA), EC 2.3.1.31
   Acetyl-CoA + L-Homoserine <=> Coenzyme A + O Acetyl L homoserine  (cytosol)
   Genes: H515_RS0105030 or H515_RS0105035

2. O acetylhomoserine  thiol  lyase (AHSERL2), EC 2.5.1.49
   Hydrogen sulfide + O Acetyl L homoserine => Acetate + H+ + L-Homocysteine  (cytosol)
   Genes: H515_RS0105035

3. Methionine synthase (METS), EC 2.1.1.13
   5-Methyltetrahydrofolate + L-Homocysteine => H+ + L-Methionine + 5,6,7,8-Tetrahydrofolate  (cytosol)
   Genes: glmS

4. Methionine adenosyltransferase (METAT), EC 2.5.1.6
   ATP + H2O + L-Methionine => S-Adenosyl-L-methionine + Phosphate + Diphosphate  (cytosol)
   Genes: metK

5. Cytosine 5 methyltransferase (CYTOM), EC 2.1.1.37
   S-Adenosyl-L-methionine + Cytosine <=> S-Adenosyl-L-homocysteine + H+ + 5-Methylcytosine  (cytosol)

6. S-adenosylhomocysteine nucleosidase (AHCYSNS), EC 3.2.2.9
   S-Adenosyl-L-homocysteine + H2O => Adenine + S-Ribosyl-L-homocysteine  (cytosol)
   Genes: H515_RS0110680

7. S-ribosylhomocysteine cleavage enzyme (RHCCE), EC 4.4.1.21
   S-Ribosyl-L-homocysteine => 4,5-dihydroxy-2,3-pentanedione + L-Homocysteine  (cytosol)
   Genes: H515_RS0110675

8. 4,5-dihydroxy-2,3-pentanedione cyclization (spontaneous) (DHPTDCs)
   4,5-dihydroxy-2,3-pentanedione => H2O + 4-hydroxy-5-methyl-3(2H)-furanone  (cytosol)
   Genes: none (spontaneous)

9. METS (METS_1), EC 2.1.1.13
   5-Methyltetrahydrofolate + L-Homocysteine => L-Methionine + 5,6,7,8-Tetrahydrofolate  (cytosol)
   Genes: glmS

10. Methionine oxidation (spontaneous) (METOX1s)
   Hydrogen peroxide + L-Methionine => H2O + L-Methionine Sulfoxide  (cytosol)
   Genes: none (spontaneous)

11. L-methionine-S-oxide reductase (METSOXR1), EC 1.8.4.14
   L-Methionine Sulfoxide + Reduced thioredoxin => H2O + L-Methionine + Oxidized thioredoxin  (cytosol)
   Genes: WP_028901989.1

12. Methionine oxidation 2 (spontaneous) (METOX2s)
   Hydrogen peroxide + L-Methionine => H2O + L-methionine-R-sulfoxide  (cytosol)
   Genes: none (spontaneous)

13. L-methionine-R-sulfoxide reductase (METSOXR2), EC 1.8.4.14
   L-methionine-R-sulfoxide + Reduced thioredoxin => H2O + L-Methionine + Oxidized thioredoxin  (cytosol)
   Genes: WP_028901989.1

14. Homoserine O-succinyltransferase (HSST), EC 2.3.1.46
   L-Homoserine + Succinyl-CoA => Coenzyme A + O-Succinyl-L-homoserine  (cytosol)

15. O-succinylhomoserine lyase (L-cysteine) (SHSL1), EC 2.5.1.48
   L-Cysteine + O-Succinyl-L-homoserine => L-Cystathionine + H+ + Succinate  (cytosol)
   Genes: H515_RS0105035

16. Cystathionine b-lyase (CYSTL), EC 4.4.1.8
   L-Cystathionine + H2O => L-Homocysteine + Ammonium + Pyruvate  (cytosol)
   Genes: H515_RS0107705 or H515_RS0105035

17. O-succinylhomoserine lyase (H2S) (SHSL2r), EC 2.5.1.48
   Hydrogen sulfide + O-Succinyl-L-homoserine => H+ + L-Homocysteine + Succinate  (cytosol)
   Genes: H515_RS0105035

Genes: H515_RS0110680, H515_RS0105035, H515_RS0107705, H515_RS0105030, metK, glmS, WP_028901989.1, H515_RS0110675